Organism: Oryza rufipogon

Inferred computationally, by protein orthology, from the curated rice pathway; names of forms and residue numbers follow that pathway's proteins.

Steps (the source gives no order):

(1) eriodictyol+O2+alpha-ketoglutarate->dihydroquercetin+CO2+succinate
eriodictyol + O2 + 2OG => dihydroquercetin + CO2 + SUCCA
Compartment: cytosol
Catalysed by: ORUFI04G30100, flavanone 3-dioxygenase activity (EC 1.14.11.9)
Where:
  2OG = 2-oxoglutarate(2-)
  dihydroquercetin = (+)-taxifolin
  SUCCA = succinate(2-)

(2) dihydrokaempferol + NADPH + H+ + O2 -> dihydroquercetin + NADP+ + H2O
dihydrokaempferol + NADPH + H+ + O2 => dihydroquercetin + NADP+ + H2O
Compartment: cytosol
Catalysed by: flavonoid-3-hydroxylase, flavonoid 3'-monooxygenase activity (EC 1.14.14.82)
Where:
  flavonoid-3-hydroxylase = any of ORUFI10G05810, ORUFI10G05920

Members (3): ORUFI04G30100, ORUFI10G05810, ORUFI10G05920

Pathway: Leucodelphinidin biosynthesis
Plant Reactome R-ORU-1119322; GO: obsolete leucoanthocyanidin biosynthetic process (GO:0051557)

Parent pathway: Secondary metabolism